OFD1: predicted functional interactions
Reactome functional interaction network. Organism: Homo sapiens.

OFD1 has a predicted functional interaction (classifier score) with BBS4 (0.90).